Glycerophospholipid metabolism in Reinekea blandensis MED297 (part 1 of 2)
Subsystem of EMBL GEMs Reinekea blandensis MED297, a genome-scale metabolic model of Reinekea blandensis MED297. It holds 174 reactions and 22 genes.
The model file names no subsystems; reactions are grouped by the subsystem or pathway that their identifiers have in BiGG, VMH, KEGG or MetaCyc, so a group may be only a fragment of its pathway.

1. Acyl-(acyl carrier protein):phosphate acyltransferase (C12:0)
   Dodecanoyl-ACP (n-C12:0ACP) + H+ + Phosphate -> Acyl carrier protein + Dodecanoly-phosphate (n-C12:0)  (cytosol)
   Genes: WP_008043529.1 and WP_040556714.1

2. Acylphosphatase (C12:0)
   Dodecanoly-phosphate (n-C12:0) + H2O -> Dodecanoate (n-C12:0) + 2 H+ + Phosphate  (cytosol)
   Genes: WP_008042673.1

3. 2-acyl-glycerophospho-ethanolamine acyltransferase (n-C12:0)
   2-Acyl-sn-glycero-3-phosphoethanolamine (n-C12:0) + ATP + Dodecanoate (n-C12:0) -> AMP + Phosphatidylethanolamine (didodecanoyl, n-C12:0) + Diphosphate  (cytosol)
   Genes: WP_008047013.1

4. 2-acyl-glycerophospho-glycerol acyltransferase (n-C12:0)
   2-Acyl-sn-glycero-3-phosphoglycerol (n-C12:0) + ATP + Dodecanoate (n-C12:0) -> AMP + Phosphatidylglycerol (didodecanoyl, n-C12:0) + Diphosphate  (cytosol)
   Genes: WP_008047013.1

5. Acyl-(acyl carrier protein):phosphate acyltransferase (C14:0)
   H+ + Myristoyl-ACP (n-C14:0ACP) + Phosphate -> Acyl carrier protein + Tetradecanoyl-phosphate (n-C14:0)  (cytosol)
   Genes: WP_008043529.1 and WP_040556714.1

6. Acylphosphatase (C14:0)
   H2O + Tetradecanoyl-phosphate (n-C14:0) -> 2 H+ + Phosphate + Tetradecanoate (n-C14:0)  (cytosol)
   Genes: WP_008042673.1

7. 2-acyl-glycerophospho-ethanolamine acyltransferase (n-C14:0)
   2-Acyl-sn-glycero-3-phosphoethanolamine (n-C14:0) + ATP + Tetradecanoate (n-C14:0) -> AMP + Phosphatidylethanolamine (ditetradecanoyl, n-C14:0) + Diphosphate  (cytosol)
   Genes: WP_008047013.1

8. 2-acyl-glycerophospho-glycerol acyltransferase (n-C14:0)
   2-Acyl-sn-glycero-3-phosphoglycerol (n-C14:0) + ATP + Tetradecanoate (n-C14:0) -> AMP + Phosphatidylglycerol (ditetradecanoyl, n-C14:0) + Diphosphate  (cytosol)
   Genes: WP_008047013.1

9. Acyl-(acyl carrier protein):phosphate acyltransferase (C14:1)
   H+ + Phosphate + Cis-tetradec-7-enoyl-[acyl-carrier protein] (n-C14:1) -> Acyl carrier protein + Tetradecanoyl-phosphate (n-C14:1)  (cytosol)
   Genes: WP_008043529.1 and WP_040556714.1

10. Acylphosphatase (C14:1)
   H2O + Tetradecanoyl-phosphate (n-C14:1) -> 2 H+ + Phosphate + Tetradecenoate (n-C14:1)  (cytosol)
   Genes: WP_008042673.1

11. 2-acyl-glycerophospho-ethanolamine acyltransferase (n-C14:1)
   2-Acyl-sn-glycero-3-phosphoethanolamine (n-C14:1) + ATP + Tetradecenoate (n-C14:1) -> AMP + Phosphatidylethanolamine (ditetradec-7-enoyl, n-C14:1) + Diphosphate  (cytosol)
   Genes: WP_008047013.1

12. 2-acyl-glycerophospho-glycerol acyltransferase (n-C14:1)
   2-Acyl-sn-glycero-3-phosphoglycerol (n-C14:1) + ATP + Tetradecenoate (n-C14:1) -> AMP + Phosphatidylglycerol (ditetradec-7-enoyl, n-C14:1) + Diphosphate  (cytosol)
   Genes: WP_008047013.1

13. Acyl-(acyl carrier protein):phosphate acyltransferase (C16:0)
   H+ + Palmitoyl-ACP (n-C16:0ACP) + Phosphate -> Acyl carrier protein + Hexadecanoyl-phosphate (n-C16:0)  (cytosol)
   Genes: WP_008043529.1 and WP_040556714.1

14. Acylphosphatase (C16:0)
   H2O + Hexadecanoyl-phosphate (n-C16:0) -> 2 H+ + Hexadecanoate (n-C16:0) + Phosphate  (cytosol)
   Genes: WP_008042673.1

15. 2-acyl-glycerophospho-ethanolamine acyltransferase (n-C16:0), EC 2.3.1.40
   2-Acyl-sn-glycero-3-phosphoethanolamine (n-C16:0) + ATP + Hexadecanoate (n-C16:0) -> AMP + Phosphatidylethanolamine (dihexadecanoyl, n-C16:0) + Diphosphate  (cytosol)
   Genes: WP_008047013.1

16. 2-acyl-glycerophospho-glycerol acyltransferase (n-C16:0)
   2-Acyl-sn-glycero-3-phosphoglycerol (n-C16:0) + ATP + Hexadecanoate (n-C16:0) -> AMP + Phosphatidylglycerol (dihexadecanoyl, n-C16:0) + Diphosphate  (cytosol)
   Genes: WP_008047013.1

17. Acyl-(acyl carrier protein):phosphate acyltransferase (C16:1)
   H+ + Cis-hexadec-9-enoyl-[acyl-carrier protein] (n-C16:1) + Phosphate -> Acyl carrier protein + Hexadecanoyl-phosphate (n-C16:1)  (cytosol)
   Genes: WP_008043529.1 and WP_040556714.1

18. Acylphosphatase (C16:1)
   H2O + Hexadecanoyl-phosphate (n-C16:1) -> 2 H+ + Hexadecenoate (n-C16:1) + Phosphate  (cytosol)
   Genes: WP_008042673.1

19. 2-acyl-glycerophospho-ethanolamine acyltransferase (n-C16:1)
   2-Acyl-sn-glycero-3-phosphoethanolamine (n-C16:1) + ATP + Hexadecenoate (n-C16:1) -> AMP + Phosphatidylethanolamine (dihexadec-9enoyl, n-C16:1) + Diphosphate  (cytosol)
   Genes: WP_008047013.1

20. 2-acyl-glycerophospho-glycerol acyltransferase (n-C16:1)
   2-Acyl-sn-glycero-3-phosphoglycerol (n-C16:1) + ATP + Hexadecenoate (n-C16:1) -> AMP + Phosphatidylglycerol (dihexadec-9-enoyl, n-C16:1) + Diphosphate  (cytosol)
   Genes: WP_008047013.1

21. Acyl-(acyl carrier protein):phosphate acyltransferase (C18:0)
   H+ + Octadecanoyl-ACP (n-C18:0ACP) + Phosphate -> Acyl carrier protein + Octadecanoyl-phosphate (n-C18:0)  (cytosol)
   Genes: WP_008043529.1 and WP_040556714.1

22. Acylphosphatase (C18:0)
   H2O + Octadecanoyl-phosphate (n-C18:0) -> 2 H+ + Octadecanoate (n-C18:0) + Phosphate  (cytosol)
   Genes: WP_008042673.1

23. 2-acyl-glycerophospho-ethanolamine acyltransferase (n-C18:0), EC 2.3.1.40
   2-Acyl-sn-glycero-3-phosphoethanolamine (n-C18:0) + ATP + Octadecanoate (n-C18:0) -> AMP + Phosphatidylethanolamine (dioctadecanoyl, n-C18:0) + Diphosphate  (cytosol)
   Genes: WP_008047013.1

24. 2-acyl-glycerophospho-glycerol acyltransferase (n-C18:0)
   2-Acyl-sn-glycero-3-phosphoglycerol (n-C18:0) + ATP + Octadecanoate (n-C18:0) -> AMP + Phosphatidylglycerol (dioctadecanoyl, n-C18:0) + Diphosphate  (cytosol)
   Genes: WP_008047013.1

25. Acyl-(acyl carrier protein):phosphate acyltransferase (C18:1)
   H+ + Cis-octadec-11-enoyl-[acyl-carrier protein] (n-C18:1) + Phosphate -> Acyl carrier protein + Octadecanoyl-phosphate (n-C18:1)  (cytosol)
   Genes: WP_008043529.1 and WP_040556714.1

26. Acylphosphatase (C18:1)
   H2O + Octadecanoyl-phosphate (n-C18:1) -> 2 H+ + Octadecenoate (n-C18:1) + Phosphate  (cytosol)
   Genes: WP_008042673.1

27. 2-acyl-glycerophospho-ethanolamine acyltransferase (n-C18:1)
   2-Acyl-sn-glycero-3-phosphoethanolamine (n-C18:1) + ATP + Octadecenoate (n-C18:1) -> AMP + Phosphatidylethanolamine (dioctadec-11-enoyl, n-C18:1) + Diphosphate  (cytosol)
   Genes: WP_008047013.1

28. 2-acyl-glycerophospho-glycerol acyltransferase (n-C18:1)
   2-Acyl-sn-glycero-3-phosphoglycerol (n-C18:1) + ATP + Octadecenoate (n-C18:1) -> AMP + Phosphatidylglycerol (dioctadec-11-enoyl, n-C18:1) + Diphosphate  (cytosol)
   Genes: WP_008047013.1

29. Diacylglycerol kinase (n-C16:0), EC 2.7.1.107
   1,2-Diacyl-sn-glycerol (dihexadecanoyl, n-C16:0) + ATP -> ADP + H+ + 1,2-dihexadecanoyl-sn-glycerol 3-phosphate  (cytosol)
   Genes: WP_008044555.1 or WP_008046741.1

30. CDP-diacylglycerol synthetase (n-C16:0), EC 2.7.7.41
   CTP + H+ + 1,2-dihexadecanoyl-sn-glycerol 3-phosphate -> CDP-1,2-dihexadecanoylglycerol + Diphosphate  (cytosol)
   Genes: WP_008042582.1

31. CDPPT160
   CDP-1,2-dihexadecanoylglycerol + Myo-Inositol -> CMP + H+ + Phosphatidyl 1D myo inositol  (cytosol)

32. Phosphatidylglycerol synthase (n-C16:0), EC 2.7.8.5
   CDP-1,2-dihexadecanoylglycerol + Glycerol 3-phosphate -> CMP + H+ + Phosphatidylglycerophosphate (dihexadecanoyl, n-C16:0)  (cytosol)
   Genes: WP_008043646.1

33. Phosphatidylglycerol phosphate phosphatase (n-C16:0), EC 3.1.3.27
   H2O + Phosphatidylglycerophosphate (dihexadecanoyl, n-C16:0) -> Phosphatidylglycerol (dihexadecanoyl, n-C16:0) + Phosphate  (cytosol)
   Genes: WP_008041695.1

34. Phosphatidylserine syntase (n-C16:0), EC 2.7.8.8
   CDP-1,2-dihexadecanoylglycerol + L-Serine -> CMP + H+ + Phosphatidylserine (dihexadecanoyl, n-C16:0)  (cytosol)
   Genes: WP_008044089.1

35. Phosphatidylserine decarboxylase (n-C16:0), EC 4.1.1.65
   H+ + Phosphatidylserine (dihexadecanoyl, n-C16:0) -> CO2 + Phosphatidylethanolamine (dihexadecanoyl, n-C16:0)  (cytosol)
   Genes: WP_008042227.1

36. Glycerophosphodiester phosphodiesterase (Glycerophosphocholine), EC 3.1.4.46
   Sn-Glycero-3-phosphocholine + H2O -> Choline + Glycerol 3-phosphate + H+  (cytosol)
   Genes: WP_008041387.1 or WP_008046133.1

37. Glycerol-3-phosphate acyltransferase (C12:0), EC 2.3.1.15
   Dodecanoyl-ACP (n-C12:0ACP) + Glycerol 3-phosphate -> 1-dodecanoyl-sn-glycerol 3-phosphate + Acyl carrier protein  (cytosol)
   Genes: WP_008046801.1

38. 1-tetradecanoyl-sn-glycerol 3-phosphate O-acyltransferase (n-C12:0), EC 2.3.1.51
   1-dodecanoyl-sn-glycerol 3-phosphate + Dodecanoyl-ACP (n-C12:0ACP) -> Acyl carrier protein + 1,2-didodecanoyl-sn-glycerol 3-phosphate  (cytosol)
   Genes: WP_008041422.1 or WP_050762852.1

39. CDP-diacylglycerol synthetase (n-C12:0), EC 2.7.7.41
   CTP + H+ + 1,2-didodecanoyl-sn-glycerol 3-phosphate -> CDP-1,2-didodecanoylglycerol + Diphosphate  (cytosol)
   Genes: WP_008042582.1

40. Phosphatidylglycerol synthase (n-C12:0), EC 2.7.8.5
   CDP-1,2-didodecanoylglycerol + Glycerol 3-phosphate -> CMP + H+ + Phosphatidylglycerophosphate (didodecanoyl, n-C12:0)  (cytosol)
   Genes: WP_008043646.1

41. Phosphatidylglycerol phosphate phosphatase (n-C14:0), EC 3.1.3.27
   H2O + Phosphatidylglycerophosphate (didodecanoyl, n-C12:0) -> Phosphatidylglycerol (didodecanoyl, n-C12:0) + Phosphate  (cytosol)
   Genes: WP_008041695.1

42. Phosphatidylserine syntase (n-C12:0), EC 2.7.8.8
   CDP-1,2-didodecanoylglycerol + L-Serine -> CMP + H+ + Phosphatidylserine (didodecanoyl, n-C12:0)  (cytosol)
   Genes: WP_008044089.1

43. Phosphatidylserine decarboxylase (n-C12:0), EC 4.1.1.65
   H+ + Phosphatidylserine (didodecanoyl, n-C12:0) -> CO2 + Phosphatidylethanolamine (didodecanoyl, n-C12:0)  (cytosol)
   Genes: WP_008042227.1

44. Phosphatidate phosphatase (n-C12:0)
   H2O + 1,2-didodecanoyl-sn-glycerol 3-phosphate -> 1,2-Diacyl-sn-glycerol (didodecanoyl, n-C12:0) + Phosphate  (cytosol)

45. Diacylglycerol kinase (n-C12:0)
   1,2-Diacyl-sn-glycerol (didodecanoyl, n-C12:0) + ATP -> ADP + H+ + 1,2-didodecanoyl-sn-glycerol 3-phosphate  (cytosol)
   Genes: WP_008044555.1 or WP_008046741.1

46. Glycerol-3-phosphate acyltransferase (C14:0), EC 2.3.1.15
   Glycerol 3-phosphate + Myristoyl-ACP (n-C14:0ACP) -> 1-tetradecanoyl-sn-glycerol 3-phosphate + Acyl carrier protein  (cytosol)

47. 1-tetradecanoyl-sn-glycerol 3-phosphate O-acyltransferase (n-C14:0), EC 2.3.1.51
   1-tetradecanoyl-sn-glycerol 3-phosphate + Myristoyl-ACP (n-C14:0ACP) -> Acyl carrier protein + 1,2-ditetradecanoyl-sn-glycerol 3-phosphate  (cytosol)
   Genes: WP_008041422.1 or WP_050762852.1

48. CDP-diacylglycerol synthetase (n-C14:0), EC 2.7.7.41
   CTP + H+ + 1,2-ditetradecanoyl-sn-glycerol 3-phosphate -> CDP-1,2-ditetradecanoylglycerol + Diphosphate  (cytosol)

49. Phosphatidylglycerol synthase (n-C14:0)
   CDP-1,2-ditetradecanoylglycerol + Glycerol 3-phosphate -> CMP + H+ + Phosphatidylglycerophosphate (ditetradecanoyl, n-C14:0)  (cytosol)
   Genes: WP_008043646.1

50. Phosphatidylglycerol phosphate phosphatase (n-C14:0)
   H2O + Phosphatidylglycerophosphate (ditetradecanoyl, n-C14:0) -> Phosphatidylglycerol (ditetradecanoyl, n-C14:0) + Phosphate  (cytosol)
   Genes: WP_008041695.1

51. Phosphatidylserine syntase (n-C14:0)
   CDP-1,2-ditetradecanoylglycerol + L-Serine -> CMP + H+ + Phosphatidylserine (ditetradecanoyl, n-C14:0)  (cytosol)

52. Phosphatidylserine decarboxylase (n-C14:0)
   H+ + Phosphatidylserine (ditetradecanoyl, n-C14:0) -> CO2 + Phosphatidylethanolamine (ditetradecanoyl, n-C14:0)  (cytosol)
   Genes: WP_008042227.1

53. Phosphatidate phosphatase (n-C14:0)
   H2O + 1,2-ditetradecanoyl-sn-glycerol 3-phosphate -> 1,2-Diacyl-sn-glycerol (ditetradecanoyl, n-C14:0) + Phosphate  (cytosol)

54. Diacylglycerol kinase (n-C14:0)
   1,2-Diacyl-sn-glycerol (ditetradecanoyl, n-C14:0) + ATP -> ADP + H+ + 1,2-ditetradecanoyl-sn-glycerol 3-phosphate  (cytosol)
   Genes: WP_008044555.1 or WP_008046741.1

55. Glycerol-3-phosphate acyltransferase (C14:1), EC 2.3.1.15
   Glycerol 3-phosphate + Cis-tetradec-7-enoyl-[acyl-carrier protein] (n-C14:1) -> 1-tetradec-7-enoyl-sn-glycerol 3-phosphate + Acyl carrier protein  (cytosol)

56. 1-tetradec-7-enoyl-sn-glycerol 3-phosphate O-acyltransferase (n-C14:1), EC 2.3.1.51
   1-tetradec-7-enoyl-sn-glycerol 3-phosphate + Cis-tetradec-7-enoyl-[acyl-carrier protein] (n-C14:1) -> Acyl carrier protein + 1,2-ditetradec-7-enoyl-sn-glycerol 3-phosphate  (cytosol)
   Genes: WP_008041422.1 or WP_050762852.1

57. CDP-diacylglycerol synthetase (n-C14:1), EC 2.7.7.41
   CTP + H+ + 1,2-ditetradec-7-enoyl-sn-glycerol 3-phosphate -> CDP-1,2-ditetradec-7-enoylglycerol + Diphosphate  (cytosol)

58. Phosphatidylglycerol synthase (n-C14:1)
   CDP-1,2-ditetradec-7-enoylglycerol + Glycerol 3-phosphate -> CMP + H+ + Phosphatidylglycerophosphate (ditetradec-7-enoyl, n-C14:1)  (cytosol)
   Genes: WP_008043646.1

59. Phosphatidylglycerol phosphate phosphatase (n-C14:1)
   H2O + Phosphatidylglycerophosphate (ditetradec-7-enoyl, n-C14:1) -> Phosphatidylglycerol (ditetradec-7-enoyl, n-C14:1) + Phosphate  (cytosol)
   Genes: WP_008041695.1

60. Phosphatidylserine syntase (n-C14:1)
   CDP-1,2-ditetradec-7-enoylglycerol + L-Serine -> CMP + H+ + Phosphatidylserine (ditetradec-7-enoyl, n-C14:1)  (cytosol)

61. Phosphatidylserine decarboxylase (n-C14:1)
   H+ + Phosphatidylserine (ditetradec-7-enoyl, n-C14:1) -> CO2 + Phosphatidylethanolamine (ditetradec-7-enoyl, n-C14:1)  (cytosol)
   Genes: WP_008042227.1

62. Phosphatidate phosphatase (n-C14:1)
   H2O + 1,2-ditetradec-7-enoyl-sn-glycerol 3-phosphate -> 1,2-Diacyl-sn-glycerol (ditetradec-7-enoyl, n-C14:1) + Phosphate  (cytosol)

63. Diacylglycerol kinase (n-C14:1)
   1,2-Diacyl-sn-glycerol (ditetradec-7-enoyl, n-C14:1) + ATP -> ADP + H+ + 1,2-ditetradec-7-enoyl-sn-glycerol 3-phosphate  (cytosol)
   Genes: WP_008044555.1 or WP_008046741.1

64. Glycerol-3-phosphate acyltransferase (C16:0), EC 2.3.1.15
   Glycerol 3-phosphate + Palmitoyl-ACP (n-C16:0ACP) -> 1-hexadecanoyl-sn-glycerol 3-phosphate + Acyl carrier protein  (cytosol)
   Genes: WP_008046801.1

65. 1-hexadecanoyl-sn-glycerol 3-phosphate O-acyltransferase (n-C16:0), EC 2.3.1.51
   1-hexadecanoyl-sn-glycerol 3-phosphate + Palmitoyl-ACP (n-C16:0ACP) -> Acyl carrier protein + 1,2-dihexadecanoyl-sn-glycerol 3-phosphate  (cytosol)
   Genes: WP_008041422.1 or WP_008046634.1 or WP_050762852.1

66. Glycerol-3-phosphate acyltransferase (C16:1), EC 2.3.1.15
   Glycerol 3-phosphate + Cis-hexadec-9-enoyl-[acyl-carrier protein] (n-C16:1) -> 1-hexadec-9-enoyl-sn-glycerol 3-phosphate + Acyl carrier protein  (cytosol)
   Genes: WP_008046801.1

67. 1-hexadec-7-enoyl-sn-glycerol 3-phosphate O-acyltransferase (n-C16:1), EC 2.3.1.51
   1-hexadec-9-enoyl-sn-glycerol 3-phosphate + Cis-hexadec-9-enoyl-[acyl-carrier protein] (n-C16:1) -> Acyl carrier protein + 1,2-dihexadec-9-enoyl-sn-glycerol 3-phosphate  (cytosol)
   Genes: WP_008041422.1 or WP_050762852.1

68. CDP-diacylglycerol synthetase (n-C16:1), EC 2.7.7.41
   CTP + H+ + 1,2-dihexadec-9-enoyl-sn-glycerol 3-phosphate -> CDP-1,2-dihexadec-9-enoylglycerol + Diphosphate  (cytosol)
   Genes: WP_008042582.1

69. Phosphatidylglycerol synthase (n-C16:1), EC 2.7.8.5
   CDP-1,2-dihexadec-9-enoylglycerol + Glycerol 3-phosphate -> CMP + H+ + Phosphatidylglycerophosphate (dihexadec-9-enoyl, n-C16:1)  (cytosol)
   Genes: WP_008043646.1

70. Phosphatidylglycerol phosphate phosphatase (n-C16:1), EC 3.1.3.27
   H2O + Phosphatidylglycerophosphate (dihexadec-9-enoyl, n-C16:1) -> Phosphatidylglycerol (dihexadec-9-enoyl, n-C16:1) + Phosphate  (cytosol)
   Genes: WP_008041695.1

71. Phosphatidylserine syntase (n-C16:1), EC 2.7.8.8
   CDP-1,2-dihexadec-9-enoylglycerol + L-Serine -> CMP + H+ + Phosphatidylserine (dihexadec-9-enoyl, n-C16:1)  (cytosol)
   Genes: WP_008044089.1

72. Phosphatidylserine decarboxylase (n-C16:1), EC 4.1.1.65
   H+ + Phosphatidylserine (dihexadec-9-enoyl, n-C16:1) -> CO2 + Phosphatidylethanolamine (dihexadec-9enoyl, n-C16:1)  (cytosol)
   Genes: WP_008042227.1

73. Phosphatidate phosphatase (n-C16:1)
   H2O + 1,2-dihexadec-9-enoyl-sn-glycerol 3-phosphate -> 1,2-Diacyl-sn-glycerol (dihexadec-9-enoyl, n-C16:1) + Phosphate  (cytosol)

74. Diacylglycerol kinase (n-C16:1)
   1,2-Diacyl-sn-glycerol (dihexadec-9-enoyl, n-C16:1) + ATP -> ADP + H+ + 1,2-dihexadec-9-enoyl-sn-glycerol 3-phosphate  (cytosol)
   Genes: WP_008044555.1 or WP_008046741.1

75. Glycerol-3-phosphate acyltransferase (C18:0), EC 2.3.1.15
   Glycerol 3-phosphate + Octadecanoyl-ACP (n-C18:0ACP) -> 1-octadecanoyl-sn-glycerol 3-phosphate + Acyl carrier protein  (cytosol)
   Genes: WP_008046801.1

76. 1-octadecanoyl-sn-glycerol 3-phosphate O-acyltransferase (n-C18:0), EC 2.3.1.51
   1-octadecanoyl-sn-glycerol 3-phosphate + Octadecanoyl-ACP (n-C18:0ACP) -> Acyl carrier protein + 1,2-dioctadecanoyl-sn-glycerol 3-phosphate  (cytosol)
   Genes: WP_008041422.1 or WP_050762852.1

77. CDP-diacylglycerol synthetase (n-C18:0), EC 2.7.7.41
   CTP + H+ + 1,2-dioctadecanoyl-sn-glycerol 3-phosphate -> CDP-1,2-dioctadecanoylglycerol + Diphosphate  (cytosol)
   Genes: WP_008042582.1

78. Phosphatidylglycerol synthase (n-C18:0), EC 2.7.8.5
   CDP-1,2-dioctadecanoylglycerol + Glycerol 3-phosphate -> CMP + H+ + Phosphatidylglycerophosphate (dioctadecanoyl, n-C18:0)  (cytosol)
   Genes: WP_008043646.1

79. Phosphatidylglycerol phosphate phosphatase (n-C18:0), EC 3.1.3.27
   H2O + Phosphatidylglycerophosphate (dioctadecanoyl, n-C18:0) -> Phosphatidylglycerol (dioctadecanoyl, n-C18:0) + Phosphate  (cytosol)
   Genes: WP_008041695.1

80. Phosphatidylserine syntase (n-C18:0), EC 2.7.8.8
   CDP-1,2-dioctadecanoylglycerol + L-Serine -> CMP + H+ + Phosphatidylserine (dioctadecanoyl, n-C18:0)  (cytosol)
   Genes: WP_008044089.1

81. Phosphatidylserine decarboxylase (n-C18:0), EC 4.1.1.65
   H+ + Phosphatidylserine (dioctadecanoyl, n-C18:0) -> CO2 + Phosphatidylethanolamine (dioctadecanoyl, n-C18:0)  (cytosol)
   Genes: WP_008042227.1

82. Phosphatidate phosphatase (n-C18:0)
   H2O + 1,2-dioctadecanoyl-sn-glycerol 3-phosphate -> 1,2-Diacyl-sn-glycerol (dioctadecanoyl, n-C18:0) + Phosphate  (cytosol)

83. Diacylglycerol kinase (n-C18:0)
   1,2-Diacyl-sn-glycerol (dioctadecanoyl, n-C18:0) + ATP -> ADP + H+ + 1,2-dioctadecanoyl-sn-glycerol 3-phosphate  (cytosol)
   Genes: WP_008044555.1 or WP_008046741.1

84. Glycerol-3-phosphate acyltransferase (C18:1), EC 2.3.1.15
   Glycerol 3-phosphate + Cis-octadec-11-enoyl-[acyl-carrier protein] (n-C18:1) -> 1-octadec-11-enoyl-sn-glycerol 3-phosphate + Acyl carrier protein  (cytosol)
   Genes: WP_008046801.1

85. 1-octadec-7-enoyl-sn-glycerol 3-phosphate O-acyltransferase (n-C18:1), EC 2.3.1.51
   1-octadec-11-enoyl-sn-glycerol 3-phosphate + Cis-octadec-11-enoyl-[acyl-carrier protein] (n-C18:1) -> Acyl carrier protein + 1,2-dioctadec-11-enoyl-sn-glycerol 3-phosphate  (cytosol)
   Genes: WP_008041422.1 or WP_050762852.1

86. CDP-diacylglycerol synthetase (n-C18:1), EC 2.7.7.41
   CTP + H+ + 1,2-dioctadec-11-enoyl-sn-glycerol 3-phosphate -> CDP-1,2-dioctadec-11-enoylglycerol + Diphosphate  (cytosol)
   Genes: WP_008042582.1

87. Phosphatidylglycerol synthase (n-C18:1), EC 2.7.8.5
   CDP-1,2-dioctadec-11-enoylglycerol + Glycerol 3-phosphate -> CMP + H+ + Phosphatidylglycerophosphate (dioctadec-11-enoyl, n-C18:1)  (cytosol)
   Genes: WP_008043646.1

88. Phosphatidylglycerol phosphate phosphatase (n-C18:1), EC 3.1.3.27
   H2O + Phosphatidylglycerophosphate (dioctadec-11-enoyl, n-C18:1) -> Phosphatidylglycerol (dioctadec-11-enoyl, n-C18:1) + Phosphate  (cytosol)
   Genes: WP_008041695.1

89. Phosphatidylserine syntase (n-C18:1), EC 2.7.8.8
   CDP-1,2-dioctadec-11-enoylglycerol + L-Serine -> CMP + H+ + Phosphatidylserine (dioctadec-11-enoyl, n-C18:1)  (cytosol)
   Genes: WP_008044089.1

90. Phosphatidylserine decarboxylase (n-C18:1), EC 4.1.1.65
   H+ + Phosphatidylserine (dioctadec-11-enoyl, n-C18:1) -> CO2 + Phosphatidylethanolamine (dioctadec-11-enoyl, n-C18:1)  (cytosol)
   Genes: WP_008042227.1

91. Phosphatidate phosphatase (n-C18:1)
   H2O + 1,2-dioctadec-11-enoyl-sn-glycerol 3-phosphate -> 1,2-Diacyl-sn-glycerol (dioctadec-11-enoyl, n-C18:1) + Phosphate  (cytosol)